CTP biosynthesis via de novo pathway in Thermodesulfobacterium commune DSM 2178

Class: Pyrimidine metabolism. Proteins placed by automatic annotation (unreviewed entries).

Sub-pathway: UDP from UMP (UMPK route)
Step 1 of 1: UMP kinase (EC 2.7.4.22). Genes: pyrH (HL41_01345, A0A075WRJ0)
  UMP + ATP = UDP + ADP [RHEA:24400]

Sub-pathway: CTP from UDP
Step 2 of 2: CTP synthase (glutamine hydrolyzing) (EC 6.3.4.2). Genes: pyrG (HL41_00285, A0A075WR16)
  UTP + L-glutamine + ATP + H2O = CTP + L-glutamate + ADP + phosphate + 2 H(+) [RHEA:26426]
  UTP + NH4(+) + ATP = CTP + ADP + phosphate + 2 H(+) [RHEA:16597]
  L-glutamine + H2O = L-glutamate + NH4(+) [RHEA:15889]
